Fatty acid biosynthesis in Kribbella kalugense

Class: Lipid metabolism. Proteins placed by automatic annotation (unreviewed entries).

Member: beta-ketoacyl-[acyl-carrier-protein] synthase III (EC 2.3.1.180). Genes: fabH (EV650_3984, A0A4R7ZI82), fabH (EV650_2521, A0A4R8A0H8)
  malonyl-[ACP] + acetyl-CoA + H(+) = 3-oxobutanoyl-[ACP] + CO2 + CoA [RHEA:12080]
Member: 3-oxoacyl-[acyl-carrier-protein] reductase (EC 1.1.1.100). Genes: EV650_1739 (A0A4R7ZXJ7)
  a (3R)-hydroxyacyl-[ACP] + NADP(+) = a 3-oxoacyl-[ACP] + NADPH + H(+) [RHEA:17397]
Member: beta-ketoacyl-[acyl-carrier-protein] synthase I (EC 2.3.1.41); beta-ketoacyl-[acyl-carrier-protein] synthase II (EC 2.3.1.179). Genes: EV650_2523 (A0A4R7ZZL5)
  a fatty acyl-[ACP] + malonyl-[ACP] + H(+) = a 3-oxoacyl-[ACP] + holo-[ACP] + CO2 [RHEA:22836]
  (9Z)-hexadecenoyl-[ACP] + malonyl-[ACP] + H(+) = 3-oxo-(11Z)-octadecenoyl-[ACP] + holo-[ACP] + CO2 [RHEA:55040]
Other members. Genes: acpP (EV650_2522, A0A4R8A0I5)
